Organism: Homo sapiens

Components:
1. OR5F1 (Olfactory receptor 5F1, UniProt O95221)
2. FABP1 (Fatty acid-binding protein, liver, UniProt P07148)
3. CCDC25 (Coiled-coil domain-containing protein 25, UniProt Q86WR0)
4. GNPNAT1 (Glucosamine 6-phosphate N-acetyltransferase, UniProt Q96EK6)

hu.MAP: huMAP3_12567.1
Evidence: machine learning method evidence used in automatic assertion (ECO:0008004)

Complex: Predicted complex CCDC25-FABP1-GNPNAT1-OR5F1
Complex Portal accession: CPX-12577